Nucleotide metabolism > pyrimidines
Sequoiadendron giganteum, MapMan bin assignment (PLAZA 5.0)

Identifier: 6.2
Parent bin: Nucleotide metabolism
Child terms with annotated genes: Nucleotide metabolism > pyrimidines > de novo biosynthesis (6); Nucleotide metabolism > pyrimidines > salvage pathway (3); Nucleotide metabolism > pyrimidines > phosphotransfers (5); Nucleotide metabolism > pyrimidines > catabolism (8)

Nucleotide metabolism > pyrimidines > de novo biosynthesis (6):
SEGI_10566, SEGI_29547, SEGI_05555, SEGI_12730, SEGI_05174, SEGI_37825

Nucleotide metabolism > pyrimidines > salvage pathway (3):
SEGI_29804, SEGI_07688, SEGI_13608

Nucleotide metabolism > pyrimidines > phosphotransfers (5):
SEGI_20477, SEGI_10695, SEGI_25720, SEGI_21159, SEGI_30260

Nucleotide metabolism > pyrimidines > catabolism (8):
SEGI_39462, SEGI_35809, SEGI_36612, SEGI_06836, SEGI_37101, SEGI_10571, SEGI_34858, SEGI_31956
